Organism: Inhella inkyongensis. Proteins placed by automatic annotation (unreviewed entries).

Sub-pathway: AMP from ADP
Step 1 of 1: adenylate kinase (EC 2.7.4.3). Genes: adk (HNQ51_001135, A0A840S2T2)
  AMP + ATP = 2 ADP [RHEA:12973]

Pathway: AMP biosynthesis via salvage pathway (purine metabolism) in Inhella inkyongensis.
